# External stimuli response > symbiont > symbiosis signalling pathway > symbiosis factor (VAPYRIN)

Organism: Hordeum vulgare
Source: MapMan bin assignment (PLAZA 5.0)

Genes assigned to this bin (1):
- Horvu_MOREX_4H01G013600

Identifier: 26.10.1.10
Parent bin: External stimuli response > symbiont > symbiosis signalling pathway
